Lipoprotein biosynthesis (N-acyl transfer) in Tenebrionibacter intestinalis

Class: Protein modification. Proteins placed by automatic annotation (unreviewed entries).

Member: apolipoprotein N-acyltransferase (EC 2.3.1.269). Genes: lnt (JJB97_04765, A0A8K0V5S3)
  N-terminal S-1,2-diacyl-sn-glyceryl-L-cysteinyl-[lipoprotein] + a glycerophospholipid = N-acyl-S-1,2-diacyl-sn-glyceryl-L-cysteinyl-[lipoprotein] + a 2-acyl-sn-glycero-3-phospholipid + H(+) [RHEA:48228]
